D-myo-inositol (1,3,4)-trisphosphate biosynthesis in Chordaria linearis
Subsystem of 16bestgem Chordaria linearis, a genome-scale metabolic model of Chordaria linearis. It holds 3 reactions and 11 genes.

1. inositol-1,4,5-trisphosphate 3-kinase
   D-myo-inositol (1,4,5)-trisphosphate + ATP -> H+ + D-myo-inositol (1,3,4,5)-tetrakisphosphate + ADP  (cytosol)
   Genes: C_linearis_contig11_1171_1

2. D-myo-Inositol 1,3,4,5-tetrakisphosphate 3-phosphohydrolase
   D-myo-inositol (1,3,4,5)-tetrakisphosphate + H2O -> D-myo-inositol (1,4,5)-trisphosphate + phosphate  (cytosol)
   Genes: (C_linearis_contig46_11005_1) or (C_linearis_contig5_11572_1) or (C_linearis_contig146_3026_1)

3. inositol-1,3,4,5-tetrakisphosphate 5-phosphatase
   D-myo-inositol (1,3,4,5)-tetrakisphosphate + H2O -> D-myo-inositol (1,3,4)-trisphosphate + phosphate  (cytosol)
   Genes: (C_linearis_contig71_14849_1) or (C_linearis_contig26_6684_1) or (C_linearis_contig18_4292_1 and C_linearis_contig71_14849_1) or (C_linearis_contig5_11469_1) or (C_linearis_contig35_8930_1) or (C_linearis_contig97_17105_1) or (C_linearis_contig18_4292_1) or (C_linearis_contig9_16678_1)

Genes: C_linearis_contig11_1171_1, C_linearis_contig46_11005_1, C_linearis_contig5_11572_1, C_linearis_contig146_3026_1, C_linearis_contig71_14849_1, C_linearis_contig26_6684_1, C_linearis_contig18_4292_1, C_linearis_contig5_11469_1, C_linearis_contig35_8930_1, C_linearis_contig97_17105_1, C_linearis_contig9_16678_1